Organism: Pieris macdunnoughi. Proteins placed by automatic annotation (unreviewed entries).

Sub-pathway: allantoate from (S)-allantoin
Step 1 of 1: allantoinase (EC 3.5.2.5). Genes: PMACD_LOCUS1925 (A0A821MQY0)
  (S)-allantoin + H2O = allantoate + H(+) [RHEA:17029]

Not placed at a step:
Other members. Genes: PMACD_LOCUS1924 (A0A821MUH1)

Pathway: (S)-allantoin degradation (nitrogen metabolism) in Pieris macdunnoughi.
